One subsystem of EMBL GEMs Thermosinus carboxydivorans Nor1, a genome-scale metabolic model of Thermosinus carboxydivorans Nor1: 57 reactions and 54 genes.
The model file names no subsystems; reactions are grouped by the subsystem or pathway that their identifiers have in BiGG, VMH, KEGG or MetaCyc, so a group may be only a fragment of its pathway.

- H+ [extracellular space] + 2-Phosphoglycolate [extracellular space] ⇌ 2-Phosphoglycolate [cytosol] + H+ [cytosol]. 2 Phosphoglycolate transport inout via proton symport, no gene assigned.
- 4-Aminobenzoate [extracellular space] ⇌ 4-Aminobenzoate [cytosol]. 4 aminobenzoate extracellular to cytosol, no gene assigned.
- ATP [cytosol] + H2O [cytosol] + L-Alanine [extracellular space] → ADP [cytosol] + L-Alanine [cytosol] + H+ [cytosol] + Phosphate [cytosol]. L-alanine transport via ABC system, encoded by WP_007290015.1 and WP_007290016.1 and WP_007290018.1 and WP_007290019.1 and WP_040683349.1.
- L-Aspartate [extracellular space] + H+ [extracellular space] ⇌ L-Aspartate [cytosol] + H+ [cytosol]. L aspartate reversible transport via proton symport, encoded by WP_007289964.1.
- ATP [cytosol] + H2O [cytosol] + Co2+ [extracellular space] → ADP [cytosol] + Co2+ [cytosol] + H+ [cytosol] + Phosphate [cytosol]. Cobalt transport via ABC system, encoded by (WP_007289332.1 and WP_007289333.1 and WP_007289334.1) or (WP_007289332.1 and WP_007290689.1 and WP_083795450.1).
- Cytosine [extracellular space] + H+ [extracellular space] → Cytosine [cytosol] + H+ [cytosol]. Cytosine transport in via proton symport, encoded by WP_007288966.1.
- Dihydroxyacetone [extracellular space] ⇌ Dihydroxyacetone [cytosol]. Dihydroxyacetone transport via facilitated diffusion, no gene assigned.
- ATP [cytosol] + H2O [cytosol] + Fe2+ [extracellular space] → ADP [cytosol] + Fe2+ [cytosol] + H+ [cytosol] + Phosphate [cytosol]. Iron (II) transport via ABC system, encoded by WP_007288749.1 or WP_007290004.1.
- Fumarate [extracellular space] + H+ [extracellular space] ⇌ Fumarate [cytosol] + H+ [cytosol]. Fumarate reversible transport via symport, encoded by WP_007289964.1 or WP_040683231.1.
- H+ [extracellular space] + D Galactarate [extracellular space] → H+ [cytosol] + D Galactarate [cytosol]. Galactarate transport in via proton symport, encoded by WP_007289956.1.
- Phosphoenolpyruvate [cytosol] + Galactitol [extracellular space] → Galactitol 1-phosphate [cytosol] + Pyruvate [cytosol]. Galactitol transport via PEP:Pyr PTS, no gene assigned.
- D-Galacturonate [extracellular space] + H+ [extracellular space] ⇌ D-Galacturonate [cytosol] + H+ [cytosol]. D-galacturonate transport via proton symport, reversible, encoded by WP_050769590.1.
- ATP [cytosol] + H2O [cytosol] + Glucomannan (n=6 repeat units, glc beta-1,4 man) [extracellular space] → ADP [cytosol] + H+ [cytosol] + Phosphate [cytosol] + Glucomannan (n=6 repeat units, glc beta-1,4 man) [cytosol]. Glucomannan transport via ABC system, no gene assigned.
- H+ [extracellular space] + D Gluconate [extracellular space] → H+ [cytosol] + D Gluconate [cytosol]. D gluconate transport via proton symport, encoded by WP_007287957.1.
- D-Gluconate [extracellular space] + H+ [extracellular space] ⇌ D-Gluconate [cytosol] + H+ [cytosol]. D-gluconate transport via proton symport, reversible, encoded by WP_007288098.1.
- Phosphoenolpyruvate [cytosol] + D-Glucose [extracellular space] → D-Glucose 6-phosphate [cytosol] + Pyruvate [cytosol]. D-glucose transport via PEP:Pyr PTS, encoded by WP_007288030.1 and WP_007288033.1 and WP_040682911.1.
- D-Glucuronate [extracellular space] + H+ [extracellular space] ⇌ D-Glucuronate [cytosol] + H+ [cytosol]. D-glucuronate transport via proton symport, reversible, encoded by WP_007289881.1 or WP_050769590.1.
- ATP [cytosol] + H2O [cytosol] + L-Glutamate [extracellular space] → ADP [cytosol] + L-Glutamate [cytosol] + H+ [cytosol] + Phosphate [cytosol]. L-glutamate transport via ABC system (EC 3.6.3.21), encoded by WP_007290168.1 and WP_007290169.1.
- L-Glutamate [extracellular space] + H+ [extracellular space] ⇌ L-Glutamate [cytosol] + H+ [cytosol]. L glutamate transport via proton symport  reversible, encoded by WP_007288051.1 or WP_007289964.1.
- L-Glutamate [extracellular space] + Sodium [extracellular space] → L-Glutamate [cytosol] + Sodium [cytosol]. Na+/glutamate symport, encoded by WP_007288051.1 or WP_007289964.1.
- Glycerol 3-phosphate [extracellular space] + H+ [extracellular space] → Glycerol 3-phosphate [cytosol] + H+ [cytosol]. Glycerol 3 phosphate transport in via proton symport, encoded by WP_050769616.1.
- Phosphate [cytosol] + Glycerol 3-phosphate [extracellular space] → Glycerol 3-phosphate [cytosol] + Phosphate [extracellular space]. Glycerol-3-phosphate : phosphate antiporter, encoded by WP_050769616.1.
- H+ [periplasm] + Hexadecanoate (n-C16:0) [periplasm] → H+ [cytosol] + Hexadecanoate (n-C16:0) [cytosol]. Hexadecanoate transport via proton symport, encoded by WP_007289552.1.
- ATP [cytosol] + H2O [cytosol] + L-Isoleucine [extracellular space] → ADP [cytosol] + H+ [cytosol] + L-Isoleucine [cytosol] + Phosphate [cytosol]. L-isoleucine transport via ABC system, encoded by WP_007290015.1 and WP_007290016.1 and WP_007290018.1 and WP_007290019.1 and WP_040683349.1.
- ATP [cytosol] + H2O [cytosol] + L-Leucine [extracellular space] → ADP [cytosol] + H+ [cytosol] + L-Leucine [cytosol] + Phosphate [cytosol]. L-leucine transport via ABC system, encoded by WP_007290015.1 and WP_007290016.1 and WP_007290018.1 and WP_007290019.1 and WP_040683349.1.
- H+ [extracellular space] + L-Malate [extracellular space] ⇌ H+ [cytosol] + L-Malate [cytosol]. L malate reversible transport via proton symport, encoded by WP_007289964.1 or WP_040683231.1.
- L-Malate [extracellular space] + Sodium [extracellular space] → L-Malate [cytosol] + Sodium [cytosol]. Namalate symporter, encoded by WP_007289001.1.
- L-Malate [extracellular space] + Sodium [extracellular space] → L-Malate [periplasm] + Sodium [periplasm]. Na+/malate symporter, encoded by WP_007288564.1.
- ATP [cytosol] + H2O [cytosol] + Maltose [extracellular space] → ADP [cytosol] + H+ [cytosol] + Maltose [cytosol] + Phosphate [cytosol]. Maltose transport via ABC system (EC 3.6.3.19), no gene assigned.
- ATP [cytosol] + H2O [cytosol] + L-Methionine [extracellular space] → ADP [cytosol] + H+ [cytosol] + L-Methionine [cytosol] + Phosphate [cytosol]. L-methionine transport via ABC system, encoded by WP_007288222.1 and WP_007288224.1 and WP_040682892.1.
- ATP [cytosol] + H2O [cytosol] + Magnesium [extracellular space] → ADP [cytosol] + H+ [cytosol] + Magnesium [cytosol] + Phosphate [cytosol]. Magnesium transport via ABC system (EC 3.6.3.2), encoded by WP_007288021.1.
- H+ [extracellular space] + Mn2+ [extracellular space] → H+ [cytosol] + Mn2+ [cytosol]. Manganese transport in via proton symport, encoded by WP_050769637.1.
- ATP [cytosol] + H2O [cytosol] + Methanesulfonate [extracellular space] → ADP [cytosol] + H+ [cytosol] + Methanesulfonate [cytosol] + Phosphate [cytosol]. Methanesulfonate transport via ABC system, encoded by WP_007289861.1 and WP_007290134.1 and WP_007290136.1.
- ATP [cytosol] + H2O [cytosol] + Nickel [extracellular space] → ADP [cytosol] + H+ [cytosol] + Nickel [cytosol] + Phosphate [cytosol]. Nickel transport via ABC system (EC 3.6.3.24), no gene assigned.
- H+ [extracellular space] + Nitrite [extracellular space] ⇌ H+ [cytosol] + Nitrite [cytosol]. Nitrite transport in via proton symport, reversible, no gene assigned.
- H+ [periplasm] + Undecaprenyl diphosphate galactose-rhamnose-mannose-abequose-acetyl [cytosol] → H+ [cytosol] + Undecaprenyl diphosphate galactose-rhamnose-mannose-abequose-acetyl [periplasm]. O-antigen unit (O5) translocase, no gene assigned.
- Undecaprenyl diphosphate galactose-rhamnose-mannose-abequose-acetyl [periplasm] → Undecaprenyl diphosphate galactose-rhamnose-mannose-abequose-acetyl [extracellular space]. O-antigen unit (O5) translocase, no gene assigned.
- H+ [periplasm] + Octadecanoate (n-C18:0) [periplasm] → H+ [cytosol] + Octadecanoate (n-C18:0) [cytosol]. Octadecanoate transport via proton symport, no gene assigned.
- H+ [periplasm] + Octadecenoate (n-C18:1) [periplasm] → H+ [cytosol] + Octadecenoate (n-C18:1) [cytosol]. Octadecenoate transport via proton symport, no gene assigned.
- ATP [cytosol] + H2O [cytosol] + Phosphate [extracellular space] → ADP [cytosol] + H+ [cytosol] + 2 Phosphate [cytosol]. Phosphate transport via ABC system (EC 3.6.3.27), encoded by WP_007289749.1.
- 3 Sodium [extracellular space] + Phosphate [extracellular space] → 3 Sodium [cytosol] + Phosphate [cytosol]. Phosphate transport in/out via three Na+ symporter, encoded by WP_007289156.1.
- H+ [extracellular space] + Raffinose [extracellular space] → H+ [cytosol] + Raffinose [cytosol]. Raffinose transport in via proton symport, no gene assigned.
- 3 H+ [cytosol] + Nicotinamide adenine dinucleotide [cytosol] + Ferredoxin (reduced form 4:2) [cytosol] → Nicotinamide adenine dinucleotide - reduced [cytosol] + 2 H+ [extracellular space] + Ferredoxin (oxidized form 4:2) [cytosol]. Ferredoxin:NAD oxidoreductase ( 2 protons traslocation), encoded by WP_007288774.1 and WP_007288775.1 and WP_007288776.1 and WP_007288777.1 and WP_007288778.1 and WP_007288779.1.
- H+ [extracellular space] + Sulfate [extracellular space] → H+ [cytosol] + Sulfate [cytosol]. Sulfate transport in via proton symport, encoded by WP_007288338.1.
- Sulfur [extracellular space] ⇌ Sulfur [cytosol]. Sulfur diffusion, spontaneous (no gene).
- H+ [cytosol] + Succinate [cytosol] → H+ [extracellular space] + Succinate [extracellular space]. Succinate efflux via proton symport, encoded by WP_007288024.1.
- Succinate [cytosol] + L-tartrate [extracellular space] ⇌ L-tartrate [cytosol] + Succinate [extracellular space]. Tartrate/succinate antiporter, encoded by WP_007288288.1.
- Phosphoenolpyruvate [cytosol] + Sucrose [extracellular space] → Pyruvate [cytosol] + Sucrose 6-phosphate [cytosol]. Sucrose transport via PEP:Pyr PTS, no gene assigned.
- ATP [cytosol] + H2O [cytosol] + Taurine [extracellular space] → ADP [cytosol] + H+ [cytosol] + Phosphate [cytosol] + Taurine [cytosol]. Taurine transport via ABC system (EC 3.6.3.36), encoded by WP_007289861.1 and WP_007290134.1 and WP_007290136.1.
- H+ [periplasm] + Tetradecanoate (n-C14:0) [periplasm] → H+ [cytosol] + Tetradecanoate (n-C14:0) [cytosol]. Tetradecanoate transport via proton symport, no gene assigned.
- H+ [extracellular space] + Uracil [extracellular space] → H+ [cytosol] + Uracil [cytosol]. Uracil transport in via proton symport, encoded by WP_007289784.1.
- ATP [cytosol] + H2O [cytosol] + L-Valine [extracellular space] → ADP [cytosol] + H+ [cytosol] + Phosphate [cytosol] + L-Valine [cytosol]. L-valine transport via ABC system, encoded by WP_007290015.1 and WP_007290016.1 and WP_007290018.1 and WP_007290019.1 and WP_040683349.1.
- H+ [extracellular space] + D-Xylose [extracellular space] → H+ [cytosol] + D-Xylose [cytosol]. D-xylose transport in via proton symport, no gene assigned.
- ATP [cytosol] + Calcium [cytosol] + H2O [cytosol] → ADP [cytosol] + H+ [cytosol] + Phosphate [cytosol] + Calcium [extracellular space]. Calcium efflux  via ABC system (EC 3.6.3, 3.6.3.8), encoded by WP_007288390.1.
- Calcium [extracellular space] + Citrate [extracellular space] + H+ [extracellular space] → Calcium [cytosol] + Citrate [cytosol] + H+ [cytosol]. Citrate transport in via Ca complex, encoded by WP_040682995.1.
- ATP [cytosol] + H2O [cytosol] + Cu2+ [extracellular space] → ADP [cytosol] + Cu2+ [cytosol] + H+ [cytosol] + Phosphate [cytosol]. Copper transport via ABC system (EC 3.6.3.4), no gene assigned.
- ATP [cytosol] + Cu2+ [cytosol] + H2O [cytosol] → ADP [cytosol] + H+ [cytosol] + Phosphate [cytosol] + Cu2+ [extracellular space]. Copper export via ATPase (EC 3.6.3.4), encoded by WP_007289968.1 or WP_083795368.1.

Subsystem: Transport